TRNA-queuosine biosynthesis in Gillisella terrae

Class: tRNA modification. Proteins placed by automatic annotation (unreviewed entries).

Member: preQ1 synthase (EC 1.7.1.13). Genes: queF (E6C51_01130, A0A4S4A5Y6)
  7-aminomethyl-7-carbaguanine + 2 NADP(+) = 7-cyano-7-carbaguanine + 2 NADPH + 3 H(+) [RHEA:13409]
Member: tRNA-guanosine(34) preQ1 transglycosylase (EC 2.4.2.29). Genes: tgt (E6C51_03705, A0A4S4A6M1)
  7-aminomethyl-7-carbaguanine + guanosine(34) in tRNA = 7-aminomethyl-7-carbaguanosine(34) in tRNA + guanine [RHEA:24104]
Member: S-adenosylmethionine:tRNA ribosyltransferase-isomerase (EC 2.4.99.17). Genes: queA (E6C51_03700, A0A4S4A6V2)
  7-aminomethyl-7-carbaguanosine(34) in tRNA + S-adenosyl-L-methionine = epoxyqueuosine(34) in tRNA + adenine + L-methionine + 2 H(+) [RHEA:32155]
